Protein modification > lipidation > glycophosphatidylinositol (GPI) anchor addition > GPI transamidase complex > component PIG-U
Sequoiadendron giganteum, MapMan bin assignment (PLAZA 5.0)

Identifier: 18.3.4.2.4
Parent bin: Protein modification > lipidation > glycophosphatidylinositol (GPI) anchor addition > GPI transamidase complex

Genes assigned to this bin (1):
- SEGI_27555
